# Protein biosynthesis > organelle machinery > mitochondrial ribosome > small ribosomal subunit proteome > component mtRPS2

Organism: Triticum dicoccoides
Source: MapMan bin assignment (PLAZA 5.0)

Genes assigned to this bin (1):
- TRIDC2BG041060

Identifier: 17.7.1.2.1
Parent bin: Protein biosynthesis > organelle machinery > mitochondrial ribosome > small ribosomal subunit proteome
